Purine biosynthesis in Thiolapillus brandeum Hiromi 1

Genome GCF_000828615.1 (Gammaproteobacteria); 15 of 20 orthologous groups present.

- PurF, Glutamine phosphoribosylpyrophosphate amidotransferase (COG0034; EC 2.4.2.14): TBH_RS06655 (WP_041066808.1, 505 aa)
  5-phospho-beta-D-ribosylamine + L-glutamate + diphosphate = 5-phospho-alpha-D-ribose 1-diphosphate + L-glutamine + H2O
- PurD, Phosphoribosylamine-glycine ligase (COG0151; EC 6.3.4.13): TBH_RS00400 (WP_041064199.1, 430 aa)
  5-phospho-beta-D-ribosylamine + glycine + ATP = N(1)-(5-phospho-beta-D-ribosyl)glycinamide + ADP + phosphate + H(+)
- PurN, Folate-dependent phosphoribosylglycinamide formyltransferase (COG0299; EC 2.1.2.2): TBH_RS11805 (WP_041068572.1, 217 aa)
  N(1)-(5-phospho-beta-D-ribosyl)glycinamide + (6R)-10-formyltetrahydrofolate = N(2)-formyl-N(1)-(5-phospho-beta-D-ribosyl)glycinamide + (6S)-5,6,7,8-tetrahydrofolate + H(+)
- PurL1, Phosphoribosylformylglycinamidine (FGAM) synthase, synthetase domain (COG0046; EC 6.3.5.3): TBH_RS09075 (WP_041070703.1, 1290 aa)
  N(2)-formyl-N(1)-(5-phospho-beta-D-ribosyl)glycinamide + L-glutamine + ATP + H2O = 2-formamido-N(1)-(5-O-phospho-beta-D-ribosyl)acetamidine + L-glutamate + ADP + phosphate + H(+)
- PurL2, Phosphoribosylformylglycinamidine (FGAM) synthase, glutamine amidotransferase domain (COG0047; EC 6.3.5.3): TBH_RS09075 (WP_041070703.1, 1290 aa)
  N(2)-formyl-N(1)-(5-phospho-beta-D-ribosyl)glycinamide + L-glutamine + ATP + H2O = 2-formamido-N(1)-(5-O-phospho-beta-D-ribosyl)acetamidine + L-glutamate + ADP + phosphate + H(+)
- PurM, Phosphoribosylaminoimidazole (AIR) synthetase (COG0150; EC 6.3.3.1): TBH_RS11800 (WP_041068570.1, 350 aa)
  2-formamido-N(1)-(5-O-phospho-beta-D-ribosyl)acetamidine + ATP = 5-amino-1-(5-phospho-beta-D-ribosyl)imidazole + ADP + phosphate + H(+)
- PurK, Phosphoribosylaminoimidazole carboxylase (NCAIR synthetase) (COG0026; EC 6.3.4.18): TBH_RS08515 (WP_041067543.1, 359 aa)
  5-amino-1-(5-phospho-beta-D-ribosyl)imidazole + hydrogencarbonate + ATP = 5-carboxyamino-1-(5-phospho-D-ribosyl)imidazole + ADP + phosphate + 2 H(+)
- PurE, Phosphoribosylcarboxyaminoimidazole (NCAIR) mutase (COG0041; EC 5.4.99.18): TBH_RS08520 (WP_041067546.1, 164 aa)
  5-carboxyamino-1-(5-phospho-D-ribosyl)imidazole + H(+) = 5-amino-1-(5-phospho-D-ribosyl)imidazole-4-carboxylate
- PurC, Phosphoribosylaminoimidazole-succinocarboxamide (SAICAR) synthase (COG0152; EC 6.3.2.6): TBH_RS13265 (WP_041069162.1, 294 aa)
  5-amino-1-(5-phospho-D-ribosyl)imidazole-4-carboxylate + L-aspartate + ATP = (2S)-2-[5-amino-1-(5-phospho-beta-D-ribosyl)imidazole-4-carboxamido]succinate + ADP + phosphate + 2 H(+)
- PurB, Adenylosuccinate lyase (COG0015; EC 4.3.2.2): TBH_RS07665 (WP_041067184.1, 455 aa)
  (1) N(6)-(1,2-dicarboxyethyl)-AMP = fumarate + AMP. (2) (2S)-2-[5-amino-1-(5-phospho-beta-D-ribosyl)imidazole-4-carboxamido]succinate = 5-amino-1-(5-phospho-beta-D-ribosyl)imidazole-4-carboxamide + fumarate
- PurH, Phosphoribosylaminoimidazolecarboxamide formyltransferase (AICAR transformylase) (COG0138; EC 2.1.2.3): TBH_RS00405 (WP_041064202.1, 520 aa)
  (6R)-10-formyltetrahydrofolate + 5-amino-1-(5-phospho-beta-D-ribosyl)imidazole-4-carboxamide = 5-formamido-1-(5-phospho-D-ribosyl)imidazole-4-carboxamide + (6S)-5,6,7,8-tetrahydrofolate
- PurA, Adenylosuccinate synthase (COG0104; EC 6.3.4.4): TBH_RS10825 (WP_041068279.1, 432 aa)
  IMP + L-aspartate + GTP = N(6)-(1,2-dicarboxyethyl)-AMP + GDP + phosphate + 2 H(+)
- GuaB, IMP dehydrogenase/GMP reductase (COG0516; EC 1.1.1.205): TBH_RS03425 (WP_041065498.1, 490 aa)
  IMP + NAD(+) + H2O = XMP + NADH + H(+)
- GuaA1, GMP synthase, glutamine amidotransferase domain (COG0518; EC 6.3.5.2): TBH_RS03430 (WP_041065499.1, 525 aa)
  XMP + L-glutamine + ATP + H2O = GMP + L-glutamate + AMP + diphosphate + 2 H(+)
- GuaA2, GMP synthase, PP-ATPase domain/subunit (COG0519; EC 6.3.5.2): TBH_RS03430 (WP_041065499.1, 525 aa)
  XMP + L-glutamine + ATP + H2O = GMP + L-glutamate + AMP + diphosphate + 2 H(+)
Not found in this genome: PurT (COG0027), PurU (COG0788), PurS (COG1828), PurP (COG1759), PurO (COG3363)
